Pathway: Spliceosome - Caenorhabditis briggsae (nematode)
KEGG pathway cbr03040
Organism: Caenorhabditis briggsae (nematode) (Eukaryotes > Animals > other Ecdysozoa > Nematodes)
Derived from the reference map by orthology, which does not show that the pathway is active here.
Class: Genetic Information Processing > Transcription

After transcription, eukaryotic mRNA precursors contain protein-coding exons and noncoding introns. In the following splicing, introns are excised and exons are joined by a macromolecular complex, the spliceosome. The standard spliceosome is made up of five small nuclear ribonucleoproteins (snRNPs), U1, U2, U4, U5, and U6 snRNPs, and several spliceosome-associated proteins (SAPs). Spliceosomes are not a simple stable complex, but a dynamic family of particles that assemble on the mRNA precursor and help fold it into a conformation that allows transesterification to proceed. Various spliceosome forms (e.g. A-, B- and C-complexes) have been identified.

Genes:
- Cbr-sfa-1 (CBG_00421): Protein CBR-SFA-1 [K13095]
- Cbr-uaf-2 (CBG_00419): Protein CBR-UAF-2 [K12836]
- Cbr-uaf-1 (CBG_15152): Protein CBR-UAF-1 [K12837]
- CBG_16678: Protein CBG16678 [K12811; EC 5.6.2.7]
- Cbr-hel-1 (CBG_00694): Protein CBR-HEL-1 [K12812; EC 5.6.2.7]
- CBG_09074: Protein CBG09074 [K12858; EC 5.6.2.7]
- CBG_07909: Protein CBG07909 [K12854; EC 5.6.2.6]
- Cbr-eftu-2 (CBG_09023): Protein CBR-EFTU-2 [K12852]
- Cbr-mog-4 (CBG_20862): Protein CBR-MOG-4 [K12813; EC 5.6.2.6]
- CBG_17653: Protein CBG17653 [K13101]
- CBG_24673: Protein CBG24673 [K28450]
- CBG_16611: Protein CBG16611 [K28527]
- Cbr-mog-1 (CBG_09937): Protein CBR-MOG-1 [K12815; EC 5.6.2.6]
- Cbr-prp-17 (CBG_20408): Protein CBR-PRP-17 [K12816]
- CBG_03465: Protein CBG03465 [K12817]
- CBG_21608: Protein CBG21608 [K12817]
- CBG_09591: Protein CBG09591 [K12819]
- Cbr-mog-5 (CBG_02387): Protein CBR-MOG-5 [K12818; EC 5.6.2.6]
- CBG_08977: Protein CBG08977 [K12820; EC 5.6.2.6]
- Cbr-snr-2 (CBG_20368): Protein CBR-SNR-2 [K11086]
- Cbr-snr-3 (CBG_02671): Protein CBR-SNR-3 [K11087]
- Cbr-snr-4 (CBG_23345): Protein CBR-SNR-4 [K11096]
- Cbr-snr-1 (CBG_00427): Protein CBR-SNR-1 [K11088]
- Cbr-snr-6 (CBG_11756): Protein CBR-SNR-6 [K11097]
- Cbr-snr-5 (CBG_12250): Protein CBR-SNR-5 [K11098]
- Cbr-snr-7 (CBG_04114): Protein CBR-SNR-7 [K11099]
- Cbr-rnp-7 (CBG_16607): Protein CBR-RNP-7 [K11093]
- CBG_19656: Protein CBG19656 [K11095]
- CBG_10063: Protein CBG10063 [K12821]
- CBG_23510: Protein CBG23510 [K12822]
- CBG_11408: Protein CBG11408 [K12823; EC 5.6.2.7]
- Cbr-tcer-1 (CBG_11210): Protein CBR-TCER-1 [K12824]
- Cbr-mog-2 (CBG_03669): Protein CBR-MOG-2 [K11092]
- Cbr-rnp-2 (CBG_13971): Protein CBR-RNP-2 [K11094]
- Cbr-rnp-3 (CBG_13972): Protein CBR-RNP-3 [K11094]
- Cbr-prp-21 (CBG_07063): Protein CBR-PRP-21 [K12825]
- Cbr-repo-1 (CBG_06223): Protein CBR-REPO-1 [K12826]
- CBG_04748: Protein CBG04748 [K12827]
- CBG_21228: Protein CBG21228 [K12828]
- CBG_06453: Protein CBG06453 [K12829]
- Cbr-teg-4 (CBG_12757): Protein CBR-TEG-4 [K12830]
- Cbr-sap-49 (CBG_13349): Protein CBR-SAP-49 [K12831]
- CBG_06987: Protein CBG06987 [K12833]
- Cbr-phf-5 (CBG_15662): Protein CBR-PHF-5 [K12834]
- CBG_09775: Protein CBG09775 [K12835; EC 5.6.2.7]
- Cbr-rnp-6 (CBG_14936): Protein CBR-RNP-6 [K12838]
- Cbr-smr-1 (CBG_11727): Protein CBR-SMR-1 [K12839]
- CBG_06106: Protein CBG06106 [K12840]
- Cbr-tag-65 (CBG_11508): Protein CBR-TAG-65 [K12841]
- CBG_09176: Protein CBG09176 [K12842]
- Cbr-lsm-3 (CBG_01776): Protein CBR-LSM-3 [K12622]
- Cbr-lsm-4 (CBG_13115): Protein CBR-LSM-4 [K12623]
- Cbr-lsm-5 (CBG_18602): Protein CBR-LSM-5 [K12624]
- Cbr-lsm-6 (CBG_22150): Protein CBR-LSM-6 [K12625]
- Cbr-lsm-7 (CBG_05961): Protein CBR-LSM-7 [K12626]
- Cbr-lsm-8 (CBG_05470): Protein CBR-LSM-8 [K12627]
- Cbr-prp-3 (CBG_18389): Protein CBR-PRP-3 [K12843]
- Cbr-prp-4 (CBG_12355): Protein CBR-PRP-4 [K12662]
- Cbr-cyn-11 (CBG_03161): Protein CBR-CYN-11 [K09567; EC 5.2.1.8]
- Cbr-prp-31 (CBG_10828): Protein CBR-PRP-31 [K12844]
- CBG_03041: Protein CBG03041 [K12845]
- Cbr-prp-6 (CBG_05596): Protein CBR-PRP-6 [K12855]
- Cbr-prp-8 (CBG_16670): Protein CBR-PRP-8 [K12856]
- CBG_17375: Protein CBG17375 [K12857]
- CBG_13531: Protein CBG13531 [K12859]
- CBG_04341: Protein CBG04341 [K12847]
- CBG_22442: Protein CBG22442 [K11984]
- CBG_00030: Protein CBG00030 [K12848]
- CBG_09713: Protein CBG09713 [K12849]
- CBG_21324: Protein CBG21324 [K10599; EC 2.3.2.27]
- CBG_12532: Protein CBG12532 [K12860]
- Cbr-tag-135 (CBG_09714): Protein CBR-TAG-135 [K12862]
- CBG_22646: Protein CBG22646 [K12863]
- CBG_14894: Protein CBG14894 [K12864]
- Cbr-hsp-1 (CBG_00457): Protein CBR-HSP-1 [K03283]
- CBG_03751: Protein CBG03751 [K03283]
- CBG_07033: Protein CBG07033 [K03283]
- CBG_13233: Protein CBG13233 [K03283]
- CBG_13234: Protein CBG13234 [K03283]
- CBG_18240: Protein CBG18240 [K03283]
- CBG_19479: Protein CBG19479 [K03283]
- CBG_19481: Protein CBG19481 [K03283]
- Cbr-hsp-70 (CBG_22024): Protein CBR-HSP-70 [K03283]
- Cbr-pqbp-1.2 (CBG_10545): Protein CBR-PQBP-1.2 [K12865]
- CBG_00888: Protein CBG00888 [K12866]
- Cbr-skp-1 (CBG_23295): Protein CBR-SKP-1 [K06063]
- CBG_11979: Protein CBG11979 [K12867]
- CBG_16608: Protein CBG16608 [K12868]
- CBG_09283: Protein CBG09283 [K12869]
- CBG_23070: Protein CBG23070 [K12870]
- Cbr-cyn-12 (CBG_05777): Protein CBR-CYN-12 [K12733; EC 5.2.1.8]
- Cbr-cyn-13 (CBG_00420): Protein CBR-CYN-13 [K09564; EC 5.2.1.8]
- CBG_22501: Protein CBG22501 [K12871]
- CBG_10019: Protein CBG10019 [K12873]
- CBG_06840: Protein CBG06840 [K13106]
- CBG_02589: Protein CBG02589 [K13107]
- CBG_12001: Protein CBG12001 [K13108]
- CBG_04018: Protein CBG04018 [K13025; EC 5.6.2.7]
- CBG_05145: Protein CBG05145 [K13025; EC 5.6.2.7]
- CBG_20393: Protein CBG20393 [K14323]
- Cbr-rnp-4 (CBG_18074): Protein CBR-RNP-4 [K12876]
- Cbr-mag-1 (CBG_18690): Protein CBR-MAG-1 [K12877]
- Cbr-thoc-1 (CBG_24217): Protein CBR-THOC-1 [K12878]
- Cbr-thoc-2 (CBG_09105): Protein CBR-THOC-2 [K12879]
- Cbr-thoc-3.2 (CBG_25105): Protein CBR-THOC-3.2 [K12880]
- Cbr-aly-3 (CBG_06234): Protein CBR-ALY-3 [K12881]
- CBG_19980: Protein CBG19980 [K12881]
- Cbr-aly-1 (CBG_21775): Protein CBR-ALY-1 [K12881]
- CBG_21776: Protein CBG21776 [K12881]
- CBG_21777: Protein CBG21777 [K12881]
- CBG_24679: Protein CBG24679 [K13174]
- CBG_22401: Protein CBG22401 [K13176]
- Cbr-ncbp-1 (CBG_12621): Protein CBR-NCBP-1 [K12882]
- Cbr-ncbp-2 (CBG_22194): Protein CBR-NCBP-2 [K12883]
- Cbr-hrp-1 (CBG_05352): Protein CBR-HRP-1 [K12741]
- CBG_12588: Protein CBG12588 [K12886]
- Cbr-rsp-3 (CBG_03563): Protein CBR-RSP-3 [K12890]
- CBG_20414: Protein CBG20414 [K12890]
- Cbr-rsp-4 (CBG_02383): Protein CBR-RSP-4 [K12891]
- Cbr-rsp-1 (CBG_02890): Protein CBR-RSP-1 [K12893]
- Cbr-rsp-2 (CBG_02891): Protein CBR-RSP-2 [K12893]
- Cbr-rsp-6 (CBG_17675): Protein CBR-RSP-6 [K12896]
- CBG_10243: Protein CBG10243 [K21123]
- CBG_15138: Protein CBG15138 [K21123]
- Cbr-rsp-8 (CBG_13299): Protein CBR-RSP-8 [K12897]
